Lipids in Novosphingobium acidiphilum DSM 19966
Subsystem of EMBL GEMs Novosphingobium acidiphilum DSM 19966, a genome-scale metabolic model of Novosphingobium acidiphilum DSM 19966. It holds 5 reactions and 3 genes.
The model file names no subsystems; reactions are grouped by the subsystem or pathway that their identifiers have in BiGG, VMH, KEGG or MetaCyc, so a group may be only a fragment of its pathway.

reaction | equation | compartment | EC | gene rule | PMID
Acetyl CoA C acyltransferase  decanoyl CoA | Acetyl-CoA + Decanoyl CoA <=> 3-Oxododecanoyl-CoA + CoA | cytosol | 2.3.1.16 | WP_028640590.1 | -
Acetyl CoA C acyltransferase  dodecanoyl CoA | Acetyl-CoA + Dodecanoyl CoA n C120CoA <=> 3-Oxotetradecanoyl-CoA + CoA | cytosol | - | WP_028640590.1 | -
Acyl CoA dehydrogenase  2 methylbutnoyl CoA | O2 + 2 2-Methylbutanoyl-CoA => 2 H2O + 2 Trans-2-Methylbut-2-enoyl-CoA | cytosol | 1.3.99.2 | WP_028639550.1 | -
Acyl CoA dehydrogenase  decanoyl CoA | NAD+ + Decanoyl CoA <=> Trans-Dec-2-enoyl-CoA + H+ + NADH | cytosol | 1.1.1, 1.3.99.3 | WP_028639795.1 | -
Acyl CoA dehydrogenase  dodecanoyl CoA | NAD+ + Dodecanoyl CoA n C120CoA <=> H+ + NADH + Trans Dodec 2 enoyl CoA | cytosol | - | WP_028639795.1 | -

Genes: WP_028640590.1, WP_028639550.1, WP_028639795.1